Phospholipid metabolism in Stecheria intestinalis

Class: Lipid metabolism. Proteins placed by automatic annotation (unreviewed entries).

Member: acyl phosphate:glycerol-3-phosphate acyltransferase (EC 2.3.1.275). Genes: plsY (FYJ51_09900, A0A7X2TG04)
  an acyl phosphate + sn-glycerol 3-phosphate = a 1-acyl-sn-glycero-3-phosphate + phosphate [RHEA:34075]
